# Oxidative phosphorylation - Clostridium acetobutylicum EA 2018
KEGG pathway cay00190
Organism: Clostridium acetobutylicum EA 2018 (Prokaryotes > Bacteria > Clostridia > Clostridium)
Projected from a reference pathway through KEGG orthologs, so not all of it need apply to this organism.
Class: Metabolism > Energy metabolism

Genes
* atpA (CEA_G2874): F0F1 ATP synthase subunit alpha [K02111; EC 7.1.2.2, 7.2.2.1]
* atpD (CEA_G2872): F0F1 ATP synthase subunit beta [K02112; EC 7.1.2.2, 7.2.2.1]
* atpG (CEA_G2873): F0F1 ATP synthase subunit gamma [K02115]
* atpH (CEA_G2875): F0F1 ATP synthase subunit delta [K02113]
* atpC (CEA_G2871): FoF1-type ATP synthase epsilon subunit [K02114]
* atpB (CEA_G2878): F0F1 ATP synthase subunit [K02108]
* atpF (CEA_G2876): FoF1-type ATP synthase [K02109]
* atpE (CEA_G2877): FoF1-type ATP synthase [K02110]

Modules complete in this genome
* F-type ATPase, prokaryotes and chloroplasts (M00157)
